Lactobacillus sp. WiKim39 strain WiKim39 (Tjmoutinho/Lactobacillus): superpathway of chorismate metabolism
Organism: Companilactobacillus allii
3 reactions and 1 gene.
The model file names no subsystems; reactions are grouped by the subsystem or pathway that their identifiers have in BiGG, VMH, KEGG or MetaCyc, so a group may be only a fragment of its pathway.

- H2O + GTP -> Formate + H+ + 7,8-Dihydroneopterin 3'-triphosphate in the cytosol. GTP 7,8-8,9-dihydrolase (EC 3.5.4.16), encoded by 1847728_._3_._peg_._1491.
- 1-4-Dihydroxy-2-naphthoate + Farnesylfarnesylgeraniol -> CO2 + PPi + 2-Demethylmenaquinol 8 in the cytosol. 1,4-dihydroxy-2-naphthoate octaprenyltransferase (EC 2.5.1.74), no gene assigned.
- S-Adenosyl-L-methionine + 2-Demethylmenaquinol 8 -> S-Adenosyl-homocysteine + H+ + Menaquinol 8 in the cytosol. S-adenosylmethione:2-demthylmenaquinole methyltransferase (menaquinone 8) (EC 2.1.1.163), no gene assigned.